L-serine biosynthesis in Larimichthys crocea

Class: Amino-acid biosynthesis. Proteins placed by automatic annotation (unreviewed entries).

Sub-pathway: L-serine from 3-phospho-D-glycerate
Step 1 of 3: phosphoglycerate dehydrogenase (EC 1.1.1.95). Genes: D5F01_LYC01723 (A0A6G0J6J5)
  (2R)-3-phosphoglycerate + NAD(+) = 3-phosphooxypyruvate + NADH + H(+) [RHEA:12641]
Step 2 of 3: phosphoserine transaminase (EC 2.6.1.52). Genes: D5F01_LYC09299 (A0A6G0IK70)
  O-phospho-L-serine + 2-oxoglutarate = 3-phosphooxypyruvate + L-glutamate [RHEA:14329]
  4-(phosphooxy)-L-threonine + 2-oxoglutarate = (R)-3-hydroxy-2-oxo-4-phosphooxybutanoate + L-glutamate [RHEA:16573]
